Carbohydrate-active enzymes of one genome, by CAZy family (locus or protein name [GenBank protein]).
Glycoside Hydrolases (GH) in 64 proteins; GlycosylTransferases (GT) in 40 proteins; Polysaccharide Lyases (PL) in 1 proteins; Carbohydrate Esterases (CE) in 5 proteins; Carbohydrate-Binding Modules (CBM) in 13 proteins

GH1
  EB839_10825 [AZA38635.1]
  EB839_24235 [AZA41085.1]
  EB839_21615 [AZA40601.1]
  EB839_22890 [AZA40832.1]
  EB839_20305 [AZA40360.1]
  EB839_16800 [AZA39739.1]
  EB839_23805 [AZA41004.1]
  EB839_22785 [AZA40812.1]
GH2
  EB839_14880 [AZA39383.1]
GH3
  EB839_20270 (BglX) [AZA40354.1]
  EB839_12160 [AZA38879.1]
GH4
  EB839_04960 [AZA41540.1]
  EB839_13610 [AZA39148.1]
  EB839_01585 [AZA36970.1]
  EB839_12860 [AZA39008.1]
  EB839_01970 [AZA37042.1]
  EB839_15315 [AZA39464.1]
  EB839_04200 [AZA37439.1]
GH5+CBM35
  EB839_22895 [AZA40833.1]
GH8
  EB839_00840 [AZA36835.1]
  EB839_00890 [AZA36844.1]
GH13
  EB839_04970 (TreC) [AZA37582.1]
  EB839_16100 [AZA39607.1]
  EB839_01160 [AZA36892.1]
  EB839_19425 [AZA40208.1]
GH18
  EB839_12670 [AZA38973.1]
GH23
  EB839_18770 [AZA40089.1]
  EB839_24585 (MltC) [AZA41152.1]
  EB839_21925 (MltF) [AZA40661.1]
  EB839_03855 [AZA37374.1]
  EB839_06155 [AZA41554.1]
GH23+CBM50+CBM50
  EB839_07335 [AZA38005.1]
GH31
  EB839_01595 [AZA36972.1]
  EB839_10850 [AZA38640.1]
GH32
  EB839_09005 [AZA38310.1]
  EB839_23865 [AZA41719.1]
GH33
  EB839_15005 [AZA39406.1]
GH36
  EB839_02550 [AZA37149.1]
GH37
  EB839_00770 (TreF) [AZA36821.1]
  EB839_18760 [AZA40087.1]
GH42
  EB839_04775 [AZA37544.1]
  EB839_08530 [AZA38223.1]
GH43
  EB839_06765 [AZA37904.1]
GH43+CBM91
  EB839_05445 [AZA37664.1]
  EB839_24710 [AZA41172.1]
GH53
  EB839_08525 [AZA38222.1]
GH77
  EB839_00330 [AZA36736.1]
GH78
  EB839_16390 [AZA39660.1]
GH91
  EB839_02570 [AZA37153.1]
GH102
  EB839_23440 [AZA40935.1]
GH103
  EB839_22690 [AZA40793.1]
GH104
  EB839_25100 [AZA41245.1]
GH105
  EB839_19260 [AZA40178.1]
GH108
  EB839_13355 [AZA39099.1]
GH186
  EB839_11940 (MdoG) [AZA41610.1]
  EB839_16700 [AZA39719.1]
GHnc
  EB839_01155 [AZA36891.1]
  EB839_15600 [AZA39514.1]
  EB839_12115 (YceG) [AZA38870.1]
GT2
  EB839_00920 (BcsA) [AZA36849.1]
  EB839_00650 [AZA36799.1]
  EB839_00850 [AZA36836.1]
  EB839_19815 [AZA40272.1]
  EB839_01355 [AZA36928.1]
  EB839_11945 (MdoH) [AZA38839.1]
  EB839_19820 [AZA40273.1]
  EB839_04250 (PgaC) [AZA37447.1]
  EB839_01365 [AZA36930.1]
  EB839_19935 [AZA40295.1]
  EB839_01290 [AZA36917.1]
  EB839_19940 [AZA40296.1]
  EB839_19915 [AZA40292.1]
GT4
  EB839_01350 [AZA36927.1]
  EB839_19920 [AZA41691.1]
  EB839_01345 [AZA36926.1]
GT5
  EB839_00385 (GlgA) [AZA36747.1]
GT9
  EB839_01310 (RfaF) [AZA36921.1]
  EB839_12570 [AZA38953.1]
  EB839_01315 (RfaC) [AZA36922.1]
  EB839_01340 (RfaQ) [AZA36925.1]
  EB839_01330 (fragment) [AZA41516.1]
GT19
  EB839_07185 [AZA37983.1]
GT20
  EB839_19275 [AZA40181.1]
GT26
  EB839_03070 [AZA37243.1]
GT28
  EB839_06665 (MurG) [AZA37884.1]
GT30
  EB839_01360 [AZA36929.1]
GT35
  EB839_00335 [AZA36737.1]
  EB839_00380 [AZA36746.1]
GT51
  EB839_00235 [AZA36718.1]
  EB839_21760 [AZA40629.1]
  EB839_25965 [AZA41401.1]
  EB839_07025 [AZA37953.1]
GT56
  EB839_03060 [AZA37241.1]
GT73
  EB839_01320 [AZA36923.1]
GT83
  EB839_00635 [AZA36796.1]
GT119
  EB839_06660 (FtsW) [AZA37883.1]
  EB839_09875 (RodA) [AZA38476.1]
GT120
  EB839_03065 [AZA37242.1]
GT121
  EB839_01325 [AZA41515.1]
PL22
  EB839_23890 [AZA41020.1]
CE4
  EB839_15795 (PuuE) [AZA39548.1]
CE4+GH153
  EB839_04255 (PgaB) [AZA41537.1]
CE8
  EB839_10510 [AZA38575.1]
CE9
  EB839_10055 [AZA38499.1]
CE11
  EB839_06695 [AZA37890.1]
CBM34+GH13
  EB839_08045 [AZA38132.1]
CBM41+CBM48+GH13
  EB839_07010 (PulA) [AZA37951.1]
CBM48+GH13
  EB839_00395 (GlgX) [AZA36749.1]
  EB839_00400 [AZA36750.1]
CBM50
  EB839_23090 (NlpD) [AZA40869.1]
  EB839_15455 (LysM) [AZA39487.1]
  EB839_24160 [AZA41070.1]
  EB839_19155 (MepM) [AZA40157.1]

Together, these records describe Klebsiella pneumoniae KPN1343.